MYOF
Organism: Homo sapiens
Modification: phosphorylation
Evidence: text mining, prediction, high-throughput screens or automatic expansion of pathway diagrams; not curated as such by hand; the effect may be indirect
Protein name: Myoferlin

Proteins and sites reported downstream:
PTK2: Tyr397 [REACH; PMID 29164766]